Coenzyme A biosynthesis in Mycobacterium conspicuum

Class: Cofactor biosynthesis. Proteins placed by automatic annotation (unreviewed entries).

Sub-pathway: CoA from (R)-pantothenate
Step 1 of 5: pantothenate kinase (EC 2.7.1.33). Genes: coaX (MCNS_49500, A0A1X1SYJ9), coaA (MCNS_42290, A0A7I7YHC4)
  (R)-pantothenate + ATP = (R)-4'-phosphopantothenate + ADP + H(+) [RHEA:16373]
Step 3 of 5: phosphopantothenoylcysteine decarboxylase (EC 4.1.1.36); phosphopantothenate--cysteine ligase (CTP) (EC 6.3.2.5). Genes: coaBC (MCNS_21080, A0A1X1TFD9)
  N-[(R)-4-phosphopantothenoyl]-L-cysteine + H(+) = (R)-4'-phosphopantetheine + CO2 [RHEA:16793]
  (R)-4'-phosphopantothenate + L-cysteine + CTP = N-[(R)-4-phosphopantothenoyl]-L-cysteine + CMP + diphosphate + H(+) [RHEA:19397]
Step 4 of 5: pantetheine-phosphate adenylyltransferase (EC 2.7.7.3). Genes: coaD (MCNS_15030, A0A1X1TGK9)
  (R)-4'-phosphopantetheine + ATP + H(+) = 3'-dephospho-CoA + diphosphate [RHEA:19801]
Step 5 of 5: dephospho-CoA kinase (EC 2.7.1.24). Genes: coaE (MCNS_23710, A0A1X1T3N5)
  3'-dephospho-CoA + ATP = ADP + CoA + H(+) [RHEA:18245]
